# Coenzyme metabolism > molybdenum cofactor biosynthesis > molybdenum ion insertion

Organism: Capsicum annuum
Source: MapMan bin assignment (PLAZA 5.0)

Coenzyme metabolism > molybdenum cofactor biosynthesis > molybdenum ion insertion > bifunctional molybdopterin adenylyltransferase and molybdenumtransferase (CNX1) (1):
CAN.G651.7

Identifier: 7.1.3
Parent bin: Coenzyme metabolism > molybdenum cofactor biosynthesis
Child terms with annotated genes: Coenzyme metabolism > molybdenum cofactor biosynthesis > molybdenum ion insertion > bifunctional molybdopterin adenylyltransferase and molybdenumtransferase (CNX1) (1)
